Glycolysis in Limosilactobacillus reuteri subsp. reuteri

Class: Carbohydrate degradation. Proteins placed by automatic annotation (unreviewed entries).

Sub-pathway: D-glyceraldehyde 3-phosphate from glycerone phosphate
Step 1 of 1: triose-phosphate isomerase (EC 5.3.1.1). Genes: tpiA (Lreu_0171, A5VHW7), tpiA (Lreu_0237, A5VI33)
  D-glyceraldehyde 3-phosphate = dihydroxyacetone phosphate [RHEA:18585]

Sub-pathway: pyruvate from D-glyceraldehyde 3-phosphate
Step 3 of 5: phosphoglycerate mutase (2,3-diphosphoglycerate-dependent) (EC 5.4.2.11); phosphoglycerate mutase (2,3-diphosphoglycerate-independent) (EC 5.4.2.12). Genes: gpmA (Lreu_0146, A5VHU4), gpmA (Lreu_0291, A5VI87)
  (2R)-2-phosphoglycerate = (2R)-3-phosphoglycerate [RHEA:15901]
Step 5 of 5: pyruvate kinase (EC 2.7.1.40). Genes: Lreu_0751 (A5VJJ1)
  pyruvate + ATP = phosphoenolpyruvate + ADP + H(+) [RHEA:18157]
